Organism: Aurantimonas manganoxydans SI85-9A1. Proteins placed by automatic annotation (unreviewed entries).

Sub-pathway: L-tryptophan from chorismate
Step 1 of 5: anthranilate synthase (EC 4.1.3.27). Genes: SI859A1_02458 (Q1YLT9)
  chorismate + L-glutamine = anthranilate + pyruvate + L-glutamate + H(+) [RHEA:21732]
Step 2 of 5: anthranilate phosphoribosyltransferase (EC 2.4.2.18). Genes: trpD (SI859A1_01657, Q1YI27)
  N-(5-phospho-beta-D-ribosyl)anthranilate + diphosphate = 5-phospho-alpha-D-ribose 1-diphosphate + anthranilate [RHEA:11768]
Step 3 of 5: phosphoribosylanthranilate isomerase (EC 5.3.1.24). Genes: trpF (SI859A1_03281, Q1YFA0)
  N-(5-phospho-beta-D-ribosyl)anthranilate = 1-(2-carboxyphenylamino)-1-deoxy-D-ribulose 5-phosphate [RHEA:21540]
Step 4 of 5: indole-3-glycerol-phosphate synthase (EC 4.1.1.48). Genes: trpC (SI859A1_01656, Q1YI28)
  1-(2-carboxyphenylamino)-1-deoxy-D-ribulose 5-phosphate + H(+) = (1S,2R)-1-C-(indol-3-yl)glycerol 3-phosphate + CO2 + H2O [RHEA:23476]
Step 5 of 5: tryptophan synthase (EC 4.2.1.20). Genes: trpB (SI859A1_03280, Q1YFA1), trpA (SI859A1_03279, Q1YFA2)
  (1S,2R)-1-C-(indol-3-yl)glycerol 3-phosphate + L-serine = D-glyceraldehyde 3-phosphate + L-tryptophan + H2O [RHEA:10532]

Pathway: L-tryptophan biosynthesis (amino-acid biosynthesis) in Aurantimonas manganoxydans SI85-9A1.
